Aminoacyl-tRNA synthetases in Nostoc punctiforme PCC 73102 ATCC 29133

Genome GCF_000020025.1 (Cyanobacteriota); 23 of 26 orthologous groups present.

- AlaS, Alanyl-tRNA synthetase (COG0013; EC 6.1.1.7): NPUN_RS02860 (WP_012407350.1, 880 aa)
  tRNA(Ala) + L-alanine + ATP = L-alanyl-tRNA(Ala) + AMP + diphosphate
- AsnS, Aspartyl/asparaginyl-tRNA synthetase (COG0017; EC 6.1.1.22): NPUN_RS04435 (WP_012407633.1, 463 aa)
  tRNA(Asn) + L-asparagine + ATP = L-asparaginyl-tRNA(Asn) + AMP + diphosphate + H(+)
- ArgS, Arginyl-tRNA synthetase (COG0018; EC 6.1.1.19): NPUN_RS20220 (WP_012410352.1, 584 aa), NPUN_RS31480 (WP_041565753.1, 315 aa)
  tRNA(Arg) + L-arginine + ATP = L-arginyl-tRNA(Arg) + AMP + diphosphate
- AspS, Aspartyl-tRNA synthetase (COG0173; EC 6.1.1.12): NPUN_RS17495 (WP_012409841.1, 595 aa)
  tRNA(Asp) + L-aspartate + ATP = L-aspartyl-tRNA(Asp) + AMP + diphosphate
- CysS, Cysteinyl-tRNA synthetase (COG0215; EC 6.1.1.16): NPUN_RS19935 (WP_041565524.1, 501 aa)
  tRNA(Cys) + L-cysteine + ATP = L-cysteinyl-tRNA(Cys) + AMP + diphosphate
- GatA, Asp-tRNAAsn/Glu-tRNAGln amidotransferase A subunit or related amidase (COG0154; EC 6.3.5.7): NPUN_RS06670 (WP_012408045.1, 486 aa), NPUN_RS09410 (WP_012408531.1, 462 aa), NPUN_RS11340 (WP_012408843.1, 466 aa), NPUN_RS12500 (WP_012409045.1, 468 aa), NPUN_RS25255 (WP_012411293.1, 467 aa)
  L-glutamyl-tRNA(Gln) + L-glutamine + ATP + H2O = L-glutaminyl-tRNA(Gln) + L-glutamate + ADP + phosphate + H(+)
- GatB, Asp-tRNAAsn/Glu-tRNAGln amidotransferase B subunit (COG0064): NPUN_RS11850 (WP_012408921.1, 491 aa)
- GatC, Asp-tRNAAsn/Glu-tRNAGln amidotransferase C subunit (COG0721): NPUN_RS17830 (WP_012409901.1, 97 aa)
- GlyS, Glycyl-tRNA synthetase beta subunit (COG0751; EC 6.1.1.14): NPUN_RS20240 (WP_012410356.1, 717 aa)
  tRNA(Gly) + glycine + ATP = glycyl-tRNA(Gly) + AMP + diphosphate
- GlyQ, Glycyl-tRNA synthetase alpha subunit (COG0752; EC 6.1.1.14): NPUN_RS08315 (WP_012408340.1, 312 aa)
  tRNA(Gly) + glycine + ATP = glycyl-tRNA(Gly) + AMP + diphosphate
- HisS, Histidyl-tRNA synthetase (COG0124; EC 6.1.1.21): NPUN_RS27420 (WP_012411674.1, 470 aa)
  tRNA(His) + L-histidine + ATP = L-histidyl-tRNA(His) + AMP + diphosphate + H(+)
- IleS, Isoleucyl-tRNA synthetase (COG0060; EC 6.1.1.5): NPUN_RS07500 (WP_012408194.1, 959 aa)
  tRNA(Ile) + L-isoleucine + ATP = L-isoleucyl-tRNA(Ile) + AMP + diphosphate
- LeuS, Leucyl-tRNA synthetase (COG0495; EC 6.1.1.4): NPUN_RS20975 (WP_012410501.1, 871 aa)
  tRNA(Leu) + L-leucine + ATP = L-leucyl-tRNA(Leu) + AMP + diphosphate
- LysU, Lysyl-tRNA synthetase (class II) (COG1190; EC 6.1.1.6): NPUN_RS26315 (WP_012411486.1, 561 aa)
  tRNA(Lys) + L-lysine + ATP = L-lysyl-tRNA(Lys) + AMP + diphosphate
- MetG, Methionyl-tRNA synthetase (COG0143; EC 6.1.1.10): NPUN_RS00475 (WP_012406922.1, 534 aa)
  tRNA(Met) + L-methionine + ATP = L-methionyl-tRNA(Met) + AMP + diphosphate
- PheS, Phenylalanyl-tRNA synthetase alpha subunit (COG0016; EC 6.1.1.20): NPUN_RS04770 (WP_012407694.1, 330 aa)
  tRNA(Phe) + L-phenylalanine + ATP = L-phenylalanyl-tRNA(Phe) + AMP + diphosphate + H(+)
- PheT, Phenylalanyl-tRNA synthetase beta subunit (COG0072; EC 6.1.1.20): NPUN_RS05535 (WP_012407834.1, 816 aa)
  tRNA(Phe) + L-phenylalanine + ATP = L-phenylalanyl-tRNA(Phe) + AMP + diphosphate + H(+)
- ProS, Prolyl-tRNA synthetase (COG0442; EC 6.1.1.15): NPUN_RS02240 (WP_012407241.1, 604 aa)
  tRNA(Pro) + L-proline + ATP = L-prolyl-tRNA(Pro) + AMP + diphosphate
- SerS, Seryl-tRNA synthetase (COG0172; EC 6.1.1.11): NPUN_RS20355 (WP_012410380.1, 426 aa)
  (1) tRNA(Ser) + L-serine + ATP = L-seryl-tRNA(Ser) + AMP + diphosphate + H(+). (2) tRNA(Sec) + L-serine + ATP = L-seryl-tRNA(Sec) + AMP + diphosphate + H(+)
- TrpS, Tryptophanyl-tRNA synthetase (COG0180; EC 6.1.1.2): NPUN_RS25625 (WP_012411359.1, 336 aa)
  tRNA(Trp) + L-tryptophan + ATP = L-tryptophyl-tRNA(Trp) + AMP + diphosphate + H(+)
- TyrS, Tyrosyl-tRNA synthetase (COG0162; EC 6.1.1.1): NPUN_RS19555 (WP_041566301.1, 395 aa)
  tRNA(Tyr) + L-tyrosine + ATP = L-tyrosyl-tRNA(Tyr) + AMP + diphosphate + H(+)
- ThrS, Threonyl-tRNA synthetase (COG0441; EC 6.1.1.3): NPUN_RS29660 (WP_012412098.1, 611 aa)
  tRNA(Thr) + L-threonine + ATP = L-threonyl-tRNA(Thr) + AMP + diphosphate + H(+)
- ValS, Valyl-tRNA synthetase (COG0525; EC 6.1.1.9): NPUN_RS23645 (WP_012410998.1, 994 aa)
  tRNA(Val) + L-valine + ATP = L-valyl-tRNA(Val) + AMP + diphosphate
Not found in this genome: GRS1 (COG0423), LysS (COG1384), SepRS (COG2024)
